phaeogem Chordaria linearis: TCA cycle IV (2-oxoglutarate decarboxylase)
Organism: Chordaria linearis
6 reactions and 20 genes.

1. (S)-Malate hydro-lyase
   (S)-malate <=> fumarate + H2O  (cytosol)
   Genes: (C_linearis_contig28_6999_1) or (C_linearis_contig36_9153_1) or (C_linearis_contig60_13252_1) or (C_linearis_contig58_12742_1) or (C_linearis_contig58_12743_1) or (C_linearis_contig58_12743_1 and C_linearis_contig58_12742_1)

2. RXN-14971
   an electron-transfer quinone + succinate <=> an electron-transfer quinol + fumarate  (cytosol)
   Genes: (C_linearis_contig86_16190_1) or (C_linearis_contig1_238_1) or (C_linearis_contig68_14155_1) or (C_linearis_contig74_15039_1) or (C_linearis_contig11_1318_1)

3. IDH (ambiguous)
   D-threo-isocitrate + NADP+ <=> 2-oxoglutarate + CO2 + NADPH  (cytosol)
   Genes: C_linearis_contig77_15277_1

4. (S)-malate:NAD+ oxidoreductase
   (S)-malate + NAD+ <=> oxaloacetate + NADH + H+  (cytosol)
   Genes: (C_linearis_contig41_10354_1 and C_linearis_contig82_16009_1) or (C_linearis_contig23_5840_1) or (C_linearis_contig24_6061_1) or (C_linearis_contig64_13756_1) or (C_linearis_contig41_10354_1) or (C_linearis_contig82_16009_1) or (C_linearis_contig82_16008_1)

5. Citrate oxaloacetate-lyase ((pro-3S)-CH2COO- -> acetyl-CoA)
   acetyl-CoA + H2O + oxaloacetate => citrate + CoA + H+  (cytosol)
   Genes: C_linearis_contig27_6859_1

6. Succinate-semialdehyde:NADP+ oxidoreductase
   succinate semialdehyde + NADP+ + H2O => succinate + NADPH + 2 H+  (cytosol)
   Genes: (C_linearis_contig7_14476_1) or (C_linearis_contig42_10427_1)